Glycolysis in Aedoeadaptatus coxii

Class: Carbohydrate degradation. Proteins placed by automatic annotation (unreviewed entries).

Sub-pathway: D-glyceraldehyde 3-phosphate and glycerone phosphate from D-glucose
Step 3 of 4: 6-phosphofructokinase (EC 2.7.1.11). Genes: HMPREF1863_00172 (A0A134ALC5)
  beta-D-fructose 6-phosphate + ATP = beta-D-fructose 1,6-bisphosphate + ADP + H(+) [RHEA:16109]

Sub-pathway: D-glyceraldehyde 3-phosphate from glycerone phosphate
Step 1 of 1: triose-phosphate isomerase (EC 5.3.1.1). Genes: tpiA (HMPREF1863_00595, A0A134AID3)
  D-glyceraldehyde 3-phosphate = dihydroxyacetone phosphate [RHEA:18585]

Sub-pathway: pyruvate from D-glyceraldehyde 3-phosphate
Step 2 of 5: phosphoglycerate kinase (EC 2.7.2.3). Genes: pgk (HMPREF1863_00594, A0A134AIA4)
  (2R)-3-phosphoglycerate + ATP = (2R)-3-phospho-glyceroyl phosphate + ADP [RHEA:14801]
Step 3 of 5: phosphoglycerate mutase (2,3-diphosphoglycerate-dependent) (EC 5.4.2.11); phosphoglycerate mutase (2,3-diphosphoglycerate-independent) (EC 5.4.2.12). Genes: gpmI (HMPREF1863_00596, A0A134AI69)
  (2R)-2-phosphoglycerate = (2R)-3-phosphoglycerate [RHEA:15901]
Step 4 of 5: phosphopyruvate hydratase (EC 4.2.1.11). Genes: eno (HMPREF1863_00597, A0A134AI46)
  (2R)-2-phosphoglycerate = phosphoenolpyruvate + H2O [RHEA:10164]
Step 5 of 5: pyruvate kinase (EC 2.7.1.40). Genes: HMPREF1863_00171 (A0A134AL61)
  pyruvate + ATP = phosphoenolpyruvate + ADP + H(+) [RHEA:18157]
